CTP biosynthesis via salvage pathway in Symbiobacterium thermophilum IAM 14863

Class: Pyrimidine metabolism. Proteins placed by automatic annotation (unreviewed entries).

Sub-pathway: CTP from cytidine
Step 1 of 3: uridine/cytidine kinase (EC 2.7.1.48). Genes: udk (STH1046, Q67QL2)
  uridine + ATP = UMP + ADP + H(+) [RHEA:16825]
  cytidine + ATP = CMP + ADP + H(+) [RHEA:24674]
